One subsystem of Hypericibacter-adhaerens (paromita98/RECONSTRUCTION-OF-GENOME-SCALE-METABOLIC-MODEL), a genome-scale metabolic model of Hypericibacter adhaerens: 3 reactions and 22 genes.

reaction | equation | compartment | EC | gene rule | PMID
1,8-Diazacyclotetradecane-2,9-dione lactamhydrolase | H2O + 1,8-Diazacyclotetradecane-2,9-dione <=> N-(6-Aminohexanoyl)-6-aminohexanoate | cytosol | 3.5.2.12 | NZ_CP042582_1_4216295_4214901 or NZ_CP042582_1_74877_73453 | -
N-(6-Aminohexanoyl)-6-aminohexanoate amidohydrolase | H2O + N-(6-Aminohexanoyl)-6-aminohexanoate <=> 2 Epsilcapramine | cytosol | 3.5.1.46 | NZ_CP042582_1_4545392_4544286 or NZ_CP042582_1_733845_734948 | -
6-Oxohexanoate:NADP oxidoreductase | H2O + NADP + 6-Oxohexanoate <=> 2 H+ + NADPH + Adipate | cytosol | 1.2.1.4 | NZ_CP042582_1_1089417_1090826 or NZ_CP042582_1_1793928_1795355 or NZ_CP042582_1_1991488_1992942 or NZ_CP042582_1_2425901_2427379 or NZ_CP042582_1_2951513_2950020 or NZ_CP042582_1_2965620_2967080 or NZ_CP042582_1_3361461_3360064 or NZ_CP042582_1_4032050_4030602 or NZ_CP042582_1_4076537_4075089 or NZ_CP042582_1_4664108_4662582 or NZ_CP042582_1_5062149_5063594 or NZ_CP042582_1_5118402_5119871 or NZ_CP042582_1_5321976_5320555 or NZ_CP042582_1_5355824_5357293 or NZ_CP042582_1_714581_713151 or NZ_CP042582_1_716222_714810 or NZ_CP042582_1_722218_720725 or NZ_CP042582_1_957143_958567 | -

Subsystem: nylon-6 oligomer degradation